One subsystem of EMBL GEMs Rubrimonas cliftonensis DSM 15345, a genome-scale metabolic model of Rubrimonas cliftonensis DSM 15345: 5 reactions and 4 genes.
The model file names no subsystems; reactions are grouped by the subsystem or pathway that their identifiers have in BiGG, VMH, KEGG or MetaCyc, so a group may be only a fragment of its pathway.

1. 3-hydroxyacyl-CoA dehydratase (3-hydroxyisobutyryl-CoA) (mitochondria), EC 4.2.1.17
   H2O + 2-Methylprop-2-enoyl-CoA → (S)-3-Hydroxyisobutyryl-CoA  (cytosol)

2. 2 Methylprop 2 enoyl CoA  2 Methylbut 2 enoyl CoA, EC 4.2.1.17
   H2O + Trans-2-Methylbut-2-enoyl-CoA ⇌ (S)-3-Hydroxy-2-methylbutyryl-CoA  (cytosol)
   Genes: WP_093249183.1

3. 3 hydroxyacyl CoA dehydrogenase  2 Methylacetoacetyl CoA, EC 1.1.1.35
   NAD+ + (S)-3-Hydroxy-2-methylbutyryl-CoA ⇌ H+ + NADH + 2-Methyl-3-acetoacetyl-CoA  (cytosol)
   Genes: WP_093256274.1

4. 2-Methylacetyl-CoA thiolase, EC 2.3.1.9
   CoA + 2-Methyl-3-acetoacetyl-CoA → Acetyl-CoA + Propanoyl-CoA  (cytosol)
   Genes: WP_093247779.1 or WP_093256272.1

5. 2-oxoisovalerate dehydrogenase (acylating; 3-methyl-2-oxopentanoate), EC 1.2.1.25
   (S)-3-Methyl-2-oxopentanoate + CoA + NAD+ → CO2 + NADH + 2-Methylbutanoyl-CoA  (cytosol)

Genes: WP_093249183.1, WP_093256274.1, WP_093247779.1, WP_093256272.1

Subsystem: Valine, leucine and isoleucine degradation